EMBL GEMs Bordetella petrii DSM 12804: Cell Envelope Biosynthesis
Organism: Bordetella petrii DSM 12804
107 reactions and 45 genes.
The model file names no subsystems; reactions are grouped by the subsystem or pathway that their identifiers have in BiGG, VMH, KEGG or MetaCyc, so a group may be only a fragment of its pathway.

1. 3-oxoacyl-[acyl-carrier-protein] reductase (n-C4:0), EC 1.1.1.100
   Acetoacetyl-ACP + H+ + NADPH <=> (3R)-3-Hydroxyacyl-[acyl-carrier protein] + NADP+  (cytosol)
   Genes: WP_012248772.1 or WP_012249294.1 or WP_012250677.1 or WP_012251194.1 or WP_012251202.1 or WP_041862821.1

2. 3-hydroxyacyl-[acyl-carrier-protein] dehydratase (n-C4:0), EC 4.2.1.58
   (3R)-3-Hydroxyacyl-[acyl-carrier protein] => But-2-enoyl-[acyl-carrier protein] + H2O  (cytosol)
   Genes: WP_012249433.1

3. Enoyl-[acyl-carrier-protein] reductase (NADH) (n-C4:0), EC 2.3.1.-
   But-2-enoyl-[acyl-carrier protein] + H+ + NADH => Butyryl-ACP (n-C4:0ACP) + NAD+  (cytosol)
   Genes: WP_012247648.1 or WP_012248205.1

4. 3-oxoacyl-[acyl-carrier-protein] synthase (n-C6:0), EC 2.3.1.86
   Butyryl-ACP (n-C4:0ACP) + H+ + Malonyl-[acyl-carrier protein] => 3-Oxohexanoyl-[acyl-carrier protein] + Acyl carrier protein + CO2  (cytosol)
   Genes: WP_012248675.1 or WP_012248679.1 or WP_012251016.1 or WP_012251267.1 or WP_012251270.1

5. 3-oxoacyl-[acyl-carrier-protein] reductase (n-C6:0), EC 2.3.1.86
   3-Oxohexanoyl-[acyl-carrier protein] + H+ + NADPH <=> (R)-3-Hydroxyhexanoyl-[acyl-carrier protein] + NADP+  (cytosol)
   Genes: WP_012248772.1 or WP_012249294.1 or WP_012250677.1 or WP_012251194.1 or WP_012251202.1 or WP_041862821.1

6. 3-hydroxyacyl-[acyl-carrier-protein] dehydratase (n-C6:0), EC 4.2.1.59
   (R)-3-Hydroxyhexanoyl-[acyl-carrier protein] => H2O + Trans-Hex-2-enoyl-[acyl-carrier protein]  (cytosol)
   Genes: WP_012249433.1

7. Enoyl-[acyl-carrier-protein] reductase (NADH) (n-C6:0), EC 2.3.1.-
   H+ + NADH + Trans-Hex-2-enoyl-[acyl-carrier protein] => Hexanoyl-ACP (n-C6:0ACP) + NAD+  (cytosol)
   Genes: WP_012247648.1 or WP_012248205.1

8. 3-oxoacyl-[acyl-carrier-protein] synthase (n-C8:0), EC 2.3.1.86
   H+ + Hexanoyl-ACP (n-C6:0ACP) + Malonyl-[acyl-carrier protein] => 3-Oxooctanoyl-[acyl-carrier protein] + Acyl carrier protein + CO2  (cytosol)
   Genes: WP_012248675.1 or WP_012248679.1 or WP_012251016.1 or WP_012251267.1 or WP_012251270.1

9. 3-oxoacyl-[acyl-carrier-protein] reductase (n-C8:0), EC 2.3.1.86
   3-Oxooctanoyl-[acyl-carrier protein] + H+ + NADPH <=> (R)-3-Hydroxyoctanoyl-[acyl-carrier protein] + NADP+  (cytosol)
   Genes: WP_012248772.1 or WP_012249294.1 or WP_012250677.1 or WP_012251194.1 or WP_012251202.1 or WP_041862821.1

10. 3-hydroxyacyl-[acyl-carrier-protein] dehydratase (n-C8:0), EC 4.2.1.59
   (R)-3-Hydroxyoctanoyl-[acyl-carrier protein] => H2O + Trans-Oct-2-enoyl-[acyl-carrier protein]  (cytosol)
   Genes: WP_012249433.1

11. Enoyl-[acyl-carrier-protein] reductase (NADH) (n-C8:0), EC 2.3.1.-
   H+ + NADH + Trans-Oct-2-enoyl-[acyl-carrier protein] => NAD+ + Octanoyl-ACP (n-C8:0ACP)  (cytosol)
   Genes: WP_012247648.1 or WP_012248205.1

12. 3-oxoacyl-[acyl-carrier-protein] synthase (n-C10:0), EC 2.3.1.86
   H+ + Malonyl-[acyl-carrier protein] + Octanoyl-ACP (n-C8:0ACP) => 3-Oxodecanoyl-[acyl-carrier protein] + Acyl carrier protein + CO2  (cytosol)
   Genes: WP_012248675.1 or WP_012248679.1 or WP_012251016.1 or WP_012251267.1 or WP_012251270.1

13. 3-oxoacyl-[acyl-carrier-protein] reductase (n-C10:0), EC 2.3.1.86
   3-Oxodecanoyl-[acyl-carrier protein] + H+ + NADPH <=> (R)-3-Hydroxydecanoyl-[acyl-carrier protein] + NADP+  (cytosol)
   Genes: WP_012248772.1 or WP_012249294.1 or WP_012250677.1 or WP_012251194.1 or WP_012251202.1 or WP_041862821.1

14. 3-hydroxyacyl-[acyl-carrier-protein] dehydratase (n-C10:0), EC 4.2.1.59
   (R)-3-Hydroxydecanoyl-[acyl-carrier protein] => H2O + Trans-Dec-2-enoyl-[acyl-carrier protein]  (cytosol)
   Genes: WP_012249433.1

15. Enoyl-[acyl-carrier-protein] reductase (NADH) (n-C10:0), EC 2.3.1.-
   H+ + NADH + Trans-Dec-2-enoyl-[acyl-carrier protein] => Decanoyl-ACP (n-C10:0ACP) + NAD+  (cytosol)
   Genes: WP_012247648.1 or WP_012248205.1

16. 3-oxoacyl-[acyl-carrier-protein] synthase (n-C12:0), EC 2.3.1.86
   Decanoyl-ACP (n-C10:0ACP) + H+ + Malonyl-[acyl-carrier protein] => 3-Oxododecanoyl-[acyl-carrier protein] + Acyl carrier protein + CO2  (cytosol)
   Genes: WP_012248675.1 or WP_012248679.1 or WP_012251016.1 or WP_012251267.1 or WP_012251270.1

17. 3-oxoacyl-[acyl-carrier-protein] reductase (n-C12:0), EC 2.3.1.86
   3-Oxododecanoyl-[acyl-carrier protein] + H+ + NADPH <=> (R)-3-Hydroxydodecanoyl-[acyl-carrier protein] + NADP+  (cytosol)
   Genes: WP_012248772.1 or WP_012249294.1 or WP_012250677.1 or WP_012251194.1 or WP_012251202.1 or WP_041862821.1

18. 3-hydroxyacyl-[acyl-carrier-protein] dehydratase (n-C12:0), EC 4.2.1.59
   (R)-3-Hydroxydodecanoyl-[acyl-carrier protein] => H2O + Trans-Dodec-2-enoyl-[acyl-carrier protein]  (cytosol)
   Genes: WP_012249433.1

19. Enoyl-[acyl-carrier-protein] reductase (NADH) (n-C12:0), EC 2.3.1.-
   H+ + NADH + Trans-Dodec-2-enoyl-[acyl-carrier protein] => Dodecanoyl-ACP (n-C12:0ACP) + NAD+  (cytosol)
   Genes: WP_012247648.1 or WP_012248205.1

20. 3-oxoacyl-[acyl-carrier-protein] synthase (n-C14:0), EC 2.3.1.86
   Dodecanoyl-ACP (n-C12:0ACP) + H+ + Malonyl-[acyl-carrier protein] => 3-Oxotetradecanoyl-[acyl-carrier protein] + Acyl carrier protein + CO2  (cytosol)
   Genes: WP_012248675.1 or WP_012248679.1 or WP_012251016.1 or WP_012251267.1 or WP_012251270.1

21. 3-oxoacyl-[acyl-carrier-protein] reductase (n-C14:0), EC 2.3.1.86
   3-Oxotetradecanoyl-[acyl-carrier protein] + H+ + NADPH <=> (R)-3-Hydroxytetradecanoyl-[acyl-carrier protein] + NADP+  (cytosol)
   Genes: WP_012248772.1 or WP_012249294.1 or WP_012250677.1 or WP_012251194.1 or WP_012251202.1 or WP_041862821.1

22. 3-hydroxyacyl-[acyl-carrier-protein] dehydratase (n-C14:0), EC 4.2.1.59
   (R)-3-Hydroxytetradecanoyl-[acyl-carrier protein] => H2O + Trans-Tetradec-2-enoyl-[acyl-carrier protein]  (cytosol)
   Genes: WP_012249433.1

23. Enoyl-[acyl-carrier-protein] reductase (NADH) (n-C14:0), EC 2.3.1.-
   H+ + NADH + Trans-Tetradec-2-enoyl-[acyl-carrier protein] => Myristoyl-ACP (n-C14:0ACP) + NAD+  (cytosol)
   Genes: WP_012247648.1 or WP_012248205.1

24. 3-oxoacyl-[acyl-carrier-protein] synthase (n-C16:0), EC 2.3.1.86
   H+ + Malonyl-[acyl-carrier protein] + Myristoyl-ACP (n-C14:0ACP) => 3-Oxohexadecanoyl-[acyl-carrier protein] + Acyl carrier protein + CO2  (cytosol)
   Genes: WP_012248675.1 or WP_012248679.1 or WP_012251016.1 or WP_012251267.1 or WP_012251270.1

25. 3-oxoacyl-[acyl-carrier-protein] reductase (n-C16:0), EC 2.3.1.86
   3-Oxohexadecanoyl-[acyl-carrier protein] + H+ + NADPH <=> R-3-hydroxypalmitoyl-[acyl-carrier protein] + NADP+  (cytosol)
   Genes: WP_012248772.1 or WP_012249294.1 or WP_012250677.1 or WP_012251194.1 or WP_012251202.1 or WP_041862821.1

26. 3-hydroxyacyl-[acyl-carrier-protein] dehydratase (n-C16:0), EC 4.2.1.59
   R-3-hydroxypalmitoyl-[acyl-carrier protein] => H2O + Trans-Hexadec-2-enoyl-[acyl-carrier protein]  (cytosol)
   Genes: WP_012249433.1

27. Enoyl-[acyl-carrier-protein] reductase (NADH) (n-C16:0), EC 1.3.1.9
   H+ + NADH + Trans-Hexadec-2-enoyl-[acyl-carrier protein] => NAD+ + Palmitoyl-ACP (n-C16:0ACP)  (cytosol)
   Genes: WP_012247648.1 or WP_012248205.1

28. 3-oxoacyl-[acyl-carrier-protein] synthase (n-C18:0), EC 2.3.1.41
   H+ + Malonyl-[acyl-carrier protein] + Palmitoyl-ACP (n-C16:0ACP) => 3-Oxooctadecanoyl-[acyl-carrier protein] + Acyl carrier protein + CO2  (cytosol)
   Genes: WP_012248675.1 or WP_012248679.1 or WP_012251016.1 or WP_012251267.1 or WP_012251270.1

29. 3-oxoacyl-[acyl-carrier-protein] reductase (n-C18:0), EC 1.1.1.100
   3-Oxooctadecanoyl-[acyl-carrier protein] + H+ + NADPH <=> (R)-3-Hydroxyoctadecanoyl-[acyl-carrier protein] + NADP+  (cytosol)
   Genes: WP_012248772.1 or WP_012249294.1 or WP_012250677.1 or WP_012251194.1 or WP_012251202.1 or WP_041862821.1

30. 3-hydroxyacyl-[acyl-carrier-protein] dehydratase (n-C18:0), EC 4.2.1.61
   (R)-3-Hydroxyoctadecanoyl-[acyl-carrier protein] => H2O + Trans-octadec-2-enoyl-[acyl-carrier protein]  (cytosol)
   Genes: WP_012249433.1

31. Enoyl-[acyl-carrier-protein] reductase (NADH) (n-C18:0), EC 1.3.1.9
   H+ + NADH + Trans-octadec-2-enoyl-[acyl-carrier protein] => NAD+ + Octadecanoyl-ACP (n-C18:0ACP)  (cytosol)
   Genes: WP_012247648.1 or WP_012248205.1

32. Enoyl-[acyl-carrier-protein] reductase (NADPH) (n-C18:0), EC 1.3.1.10
   H+ + NADPH + Trans-octadec-2-enoyl-[acyl-carrier protein] => NADP+ + Octadecanoyl-ACP (n-C18:0ACP)  (cytosol)
   Genes: WP_012247648.1

33. Acyl-[acyl-carrier-protein] synthetase  (n-C12:0), EC 6.2.1.
   Acyl carrier protein + ATP + Dodecanoate (n-C12:0) => AMP + Dodecanoyl-ACP (n-C12:0ACP) + Diphosphate  (cytosol)

34. Enoyl-[acyl-carrier-protein] reductase (NADPH) (n-C16:0), EC 1.3.1.10
   H+ + NADPH + Trans-Hexadec-2-enoyl-[acyl-carrier protein] => NADP+ + Palmitoyl-ACP (n-C16:0ACP)  (cytosol)
   Genes: WP_012247648.1

35. Enoyl-[acyl-carrier-protein] reductase (NADPH) (n-C14:0), EC 2.3.1.86
   H+ + NADPH + Trans-Tetradec-2-enoyl-[acyl-carrier protein] => Myristoyl-ACP (n-C14:0ACP) + NADP+  (cytosol)
   Genes: WP_012247648.1

36. Enoyl-[acyl-carrier-protein] reductase (NADPH) (n-C12:0), EC 2.3.1.86
   H+ + NADPH + Trans-Dodec-2-enoyl-[acyl-carrier protein] => Dodecanoyl-ACP (n-C12:0ACP) + NADP+  (cytosol)
   Genes: WP_012247648.1

37. Enoyl-[acyl-carrier-protein] reductase (NADPH) (n-C10:0), EC 2.3.1.86
   H+ + NADPH + Trans-Dec-2-enoyl-[acyl-carrier protein] => Decanoyl-ACP (n-C10:0ACP) + NADP+  (cytosol)
   Genes: WP_012247648.1

38. Trans-2-decenoyl-ACP isomerase
   Trans-Dec-2-enoyl-[acyl-carrier protein] <=> Cis-dec-3-enoyl-[acyl-carrier protein] (n-C10:1)  (cytosol)
   Genes: WP_012249433.1

39. 3-oxoacyl-[acyl-carrier-protein] synthase (n-C12:1), EC 2.3.1.41
   Cis-dec-3-enoyl-[acyl-carrier protein] (n-C10:1) + H+ + Malonyl-[acyl-carrier protein] => 3-oxo-cis-dodec-5-enoyl-[acyl-carrier protein] + Acyl carrier protein + CO2  (cytosol)
   Genes: WP_012248675.1 or WP_012248679.1 or WP_012251016.1 or WP_012251267.1 or WP_012251270.1

40. 3-oxoacyl-[acyl-carrier-protein] reductase (n-C12:1), EC 1.1.1.100
   3-oxo-cis-dodec-5-enoyl-[acyl-carrier protein] + H+ + NADPH => (R)-3-hydroxy-cis-dodec-5-enoyl-[acyl-carrier protein] + NADP+  (cytosol)
   Genes: WP_012248772.1 or WP_012249294.1 or WP_012250677.1 or WP_012251194.1 or WP_012251202.1 or WP_041862821.1

41. 3-hydroxyacyl-[acyl-carrier-protein] dehydratase (n-C12:1), EC 4.2.1.61
   (R)-3-hydroxy-cis-dodec-5-enoyl-[acyl-carrier protein] => H2O + Trans-3-cis-5-dodecenoyl-[acyl-carrier protein]  (cytosol)
   Genes: WP_012249433.1

42. Enoyl-[acyl-carrier-protein] reductase (NADH) (n-C12:1), EC 1.3.1.9
   H+ + NADH + Trans-3-cis-5-dodecenoyl-[acyl-carrier protein] => Cis-dodec-5-enoyl-[acyl-carrier protein] (n-C12:1) + NAD+  (cytosol)
   Genes: WP_012247648.1 or WP_012248205.1

43. 3-oxoacyl-[acyl-carrier-protein] synthase (n-C14:1), EC 2.3.1.41
   Cis-dodec-5-enoyl-[acyl-carrier protein] (n-C12:1) + H+ + Malonyl-[acyl-carrier protein] => 3-oxo-cis-myristol-7-eoyl-[acyl-carrier protein] + Acyl carrier protein + CO2  (cytosol)
   Genes: WP_012248675.1 or WP_012248679.1 or WP_012251016.1 or WP_012251267.1 or WP_012251270.1

44. 3-oxoacyl-[acyl-carrier-protein] reductase (n-C14:1), EC 1.1.1.100
   3-oxo-cis-myristol-7-eoyl-[acyl-carrier protein] + H+ + NADPH => (R)-3-hydroxy-cis-myristol-7-eoyl-[acyl-carrier protein] + NADP+  (cytosol)
   Genes: WP_012248772.1 or WP_012249294.1 or WP_012250677.1 or WP_012251194.1 or WP_012251202.1 or WP_041862821.1

45. 3-hydroxyacyl-[acyl-carrier-protein] dehydratase (n-C14:1), EC 4.2.1.61
   (R)-3-hydroxy-cis-myristol-7-eoyl-[acyl-carrier protein] => H2O + Trans-3-cis-7-myristoleoyl-[acyl-carrier protein]  (cytosol)
   Genes: WP_012249433.1

46. Enoyl-[acyl-carrier-protein] reductase (NADH) (n-C14:1), EC 1.3.1.9
   H+ + NADH + Trans-3-cis-7-myristoleoyl-[acyl-carrier protein] => NAD+ + Cis-tetradec-7-enoyl-[acyl-carrier protein] (n-C14:1)  (cytosol)
   Genes: WP_012247648.1 or WP_012248205.1

47. 3-oxoacyl-[acyl-carrier-protein] synthase (n-C16:1), EC 2.3.1.41
   H+ + Malonyl-[acyl-carrier protein] + Cis-tetradec-7-enoyl-[acyl-carrier protein] (n-C14:1) => 3-oxo-cis-palm-9-eoyl-[acyl-carrier protein] + Acyl carrier protein + CO2  (cytosol)
   Genes: WP_012248675.1 or WP_012248679.1 or WP_012251016.1 or WP_012251267.1 or WP_012251270.1

48. 3-oxoacyl-[acyl-carrier-protein] reductase (n-C16:1), EC 1.1.1.100
   3-oxo-cis-palm-9-eoyl-[acyl-carrier protein] + H+ + NADPH => (R)-3-hydroxy-cis-palm-9-eoyl-[acyl-carrier protein] + NADP+  (cytosol)
   Genes: WP_012248772.1 or WP_012249294.1 or WP_012250677.1 or WP_012251194.1 or WP_012251202.1 or WP_041862821.1

49. 3-hydroxyacyl-[acyl-carrier-protein] dehydratase (n-C16:1), EC 4.2.1.61
   (R)-3-hydroxy-cis-palm-9-eoyl-[acyl-carrier protein] => H2O + Trans-3-cis-9-palmitoleoyl-[acyl-carrier protein]  (cytosol)
   Genes: WP_012249433.1

50. Enoyl-[acyl-carrier-protein] reductase (NADH) (n-C16:1), EC 1.3.1.9
   H+ + NADH + Trans-3-cis-9-palmitoleoyl-[acyl-carrier protein] => Cis-hexadec-9-enoyl-[acyl-carrier protein] (n-C16:1) + NAD+  (cytosol)
   Genes: WP_012247648.1 or WP_012248205.1

51. 3-oxoacyl-[acyl-carrier-protein] synthase (n-C18:1), EC 2.3.1.179
   H+ + Cis-hexadec-9-enoyl-[acyl-carrier protein] (n-C16:1) + Malonyl-[acyl-carrier protein] => 3-oxo-cis-vacc-11-enoyl-[acyl-carrier protein] + Acyl carrier protein + CO2  (cytosol)
   Genes: WP_012248675.1 or WP_012248679.1 or WP_012251016.1 or WP_012251267.1 or WP_012251270.1

52. 3-oxoacyl-[acyl-carrier-protein] reductase (n-C18:1), EC 1.1.1.100
   3-oxo-cis-vacc-11-enoyl-[acyl-carrier protein] + H+ + NADPH => (R)-3-hydroxy-cis-vacc-11-enoyl-[acyl-carrier protein] + NADP+  (cytosol)
   Genes: WP_012248772.1 or WP_012249294.1 or WP_012250677.1 or WP_012251194.1 or WP_012251202.1 or WP_041862821.1

53. 3-hydroxyacyl-[acyl-carrier-protein] dehydratase (n-C18:1), EC 4.2.1.61
   (R)-3-hydroxy-cis-vacc-11-enoyl-[acyl-carrier protein] => H2O + Trans-3-cis-11-vacceoyl-[acyl-carrier protein]  (cytosol)
   Genes: WP_012249433.1

54. Enoyl-[acyl-carrier-protein] reductase (NADH) (n-C18:1), EC 1.3.1.9
   H+ + NADH + Trans-3-cis-11-vacceoyl-[acyl-carrier protein] => NAD+ + Cis-octadec-11-enoyl-[acyl-carrier protein] (n-C18:1)  (cytosol)
   Genes: WP_012247648.1 or WP_012248205.1

55. Enoyl-[acyl-carrier-protein] reductase (NADPH) (n-C18:1), EC 1.3.1.10
   H+ + NADPH + Trans-3-cis-11-vacceoyl-[acyl-carrier protein] => NADP+ + Cis-octadec-11-enoyl-[acyl-carrier protein] (n-C18:1)  (cytosol)
   Genes: WP_012247648.1

56. Enoyl-[acyl-carrier-protein] reductase (NADPH) (n-C16:1), EC 1.3.1.10
   H+ + NADPH + Trans-3-cis-9-palmitoleoyl-[acyl-carrier protein] => Cis-hexadec-9-enoyl-[acyl-carrier protein] (n-C16:1) + NADP+  (cytosol)
   Genes: WP_012247648.1

57. Enoyl-[acyl-carrier-protein] reductase (NADPH) (n-C14:1), EC 1.3.1.10
   H+ + NADPH + Trans-3-cis-7-myristoleoyl-[acyl-carrier protein] => NADP+ + Cis-tetradec-7-enoyl-[acyl-carrier protein] (n-C14:1)  (cytosol)
   Genes: WP_012247648.1

58. Enoyl-[acyl-carrier-protein] reductase (NADPH) (n-C12:1), EC 1.3.1.10
   H+ + NADPH + Trans-3-cis-5-dodecenoyl-[acyl-carrier protein] => Cis-dodec-5-enoyl-[acyl-carrier protein] (n-C12:1) + NADP+  (cytosol)
   Genes: WP_012247648.1

59. Enoyl-[acyl-carrier-protein] reductase (NADPH) (n-C8:0), EC 2.3.1.86
   H+ + NADPH + Trans-Oct-2-enoyl-[acyl-carrier protein] => NADP+ + Octanoyl-ACP (n-C8:0ACP)  (cytosol)
   Genes: WP_012247648.1

60. Enoyl-[acyl-carrier-protein] reductase (NADPH) (n-C6:0), EC 2.3.1.86
   H+ + NADPH + Trans-Hex-2-enoyl-[acyl-carrier protein] => Hexanoyl-ACP (n-C6:0ACP) + NADP+  (cytosol)
   Genes: WP_012247648.1

61. Enoyl-[acyl-carrier-protein] reductase (NADPH) (n-C4:0), EC 2.3.1.86
   But-2-enoyl-[acyl-carrier protein] + H+ + NADPH => Butyryl-ACP (n-C4:0ACP) + NADP+  (cytosol)
   Genes: WP_012247648.1

62. D-alanine-D-alanine ligase (reversible), EC 6.3.2.4
   2 D-Alanine + ATP <=> ADP + D-Alanyl-D-alanine + H+ + Phosphate  (cytosol)
   Genes: WP_012247715.1

63. UDP-N-acetylmuramoyl-L-alanyl-D-glutamyl-meso-2,6-diaminopimeloyl-D-alanyl-D-alanine synthetase, EC 6.3.2.10
   D-Alanyl-D-alanine + ATP + UDP-N-acetylmuramoyl-L-alanyl-D-gamma-glutamyl-meso-2,6-diaminopimelate => ADP + H+ + Phosphate + UDP-N-acetylmuramoyl-L-alanyl-D-glutamyl-meso-2,6-diaminopimeloyl-D-alanyl-D-alanine  (cytosol)

64. Phospho-N-acetylmuramoyl-pentapeptide-transferase (meso-2,6-diaminopimelate), EC 2.7.8.13
   Undecaprenyl phosphate + UDP-N-acetylmuramoyl-L-alanyl-D-glutamyl-meso-2,6-diaminopimeloyl-D-alanyl-D-alanine => Undecaprenyl-diphospho-N-acetylmuramoyl-L-alanyl-D-glutamyl-meso-2,6-diaminopimeloyl-D-alanyl-D-alanine + UMP  (cytosol)
   Genes: WP_012247710.1

65. UDP-N-acetylglucosamine-N-acetylmuramyl-(pentapeptide)pyrophosphoryl-undecaprenol N-acetylglucosamine transferase, EC 2.4.1.227
   UDP-N-acetyl-D-glucosamine + Undecaprenyl-diphospho-N-acetylmuramoyl-L-alanyl-D-glutamyl-meso-2,6-diaminopimeloyl-D-alanyl-D-alanine => H+ + Undecaprenyl-diphospho-N-acetylmuramoyl-(N-acetylglucosamine)-L-ala-D-glu-meso-2,6-diaminopimeloyl-D-ala-D-ala + UDP  (cytosol)
   Genes: WP_012247713.1

66. Fatty-acid-CoA ligase (decanoate transport via vectoral Co-A coupling)
   ATP [cytosol] + CoA [cytosol] + Decanoate (n-C10:0) [periplasm] + H+ [periplasm] => AMP [cytosol] + Decanoyl-CoA (n-C10:0CoA) [cytosol] + H+ [cytosol] + Diphosphate [cytosol]
   Genes: WP_012247072.1 or WP_012247808.1 or WP_012247880.1 or WP_012248228.1 or WP_012248729.1 or WP_012250315.1 or WP_081482973.1 or WP_085970264.1

67. Fatty-acid-CoA ligase (dodecanoate transport via vectoral Co-A coupling)
   ATP [cytosol] + CoA [cytosol] + Dodecanoate (n-C12:0) [periplasm] + H+ [periplasm] => AMP [cytosol] + Dodecanoyl-CoA (n-C12:0CoA) [cytosol] + H+ [cytosol] + Diphosphate [cytosol]
   Genes: WP_012247072.1 or WP_012247808.1 or WP_012247880.1 or WP_012248228.1 or WP_012248729.1 or WP_012250315.1 or WP_081482973.1 or WP_085970264.1

68. Fatty-acid-CoA ligase (tetradecanoate transport via vectoral Co-A coupling)
   ATP [cytosol] + CoA [cytosol] + H+ [periplasm] + Tetradecanoate (n-C14:0) [periplasm] => AMP [cytosol] + H+ [cytosol] + Diphosphate [cytosol] + Tetradecanoyl-CoA (n-C14:0CoA) [cytosol]
   Genes: WP_012247072.1 or WP_012247808.1 or WP_012247880.1 or WP_012248228.1 or WP_012248729.1 or WP_012250315.1 or WP_081482973.1 or WP_085970264.1

69. Fatty-acid-CoA thioesterase (tetradecanoate), EC 3.1.2.2
   H2O + Tetradecanoyl-CoA (n-C14:0CoA) => CoA + H+ + Tetradecanoate (n-C14:0)  (cytosol)
   Genes: WP_012247333.1

70. Fatty-acid-CoA ligase (tetradecenoate transport via vectoral Co-A coupling)
   ATP [cytosol] + CoA [cytosol] + H+ [periplasm] + Tetradecenoate (n-C14:1) [periplasm] => AMP [cytosol] + H+ [cytosol] + Diphosphate [cytosol] + Tetradecenoyl-CoA (n-C14:1CoA) [cytosol]
   Genes: WP_012247072.1 or WP_012247808.1 or WP_012247880.1 or WP_012248228.1 or WP_012250315.1 or WP_081482973.1 or WP_085970264.1

71. Fatty-acid-CoA ligase (hexadecanoate transport via vectoral Co-A coupling)
   ATP [cytosol] + CoA [cytosol] + H+ [periplasm] + Hexadecanoate (n-C16:0) [periplasm] => AMP [cytosol] + H+ [cytosol] + Palmitoyl-CoA (n-C16:0CoA) [cytosol] + Diphosphate [cytosol]
   Genes: WP_012247072.1 or WP_012247808.1 or WP_012247880.1 or WP_012248228.1 or WP_012248729.1 or WP_012250315.1 or WP_081482973.1 or WP_085970264.1

72. Fatty-acid-CoA thioesterase (hexadecanoate), EC 3.1.2.22
   H2O + Palmitoyl-CoA (n-C16:0CoA) => CoA + H+ + Hexadecanoate (n-C16:0)  (cytosol)
   Genes: WP_012247333.1

73. Fatty-acid-CoA ligase (hexadecenoate transport via vectoral Co-A coupling)
   ATP [cytosol] + CoA [cytosol] + H+ [periplasm] + Hexadecenoate (n-C16:1) [periplasm] => AMP [cytosol] + H+ [cytosol] + Hexadecenoyl-CoA (n-C16:1CoA) [cytosol] + Diphosphate [cytosol]
   Genes: WP_012247072.1 or WP_012247808.1 or WP_012247880.1 or WP_012248228.1 or WP_012250315.1 or WP_081482973.1 or WP_085970264.1

74. Fatty-acid-CoA thioesterase (hexadecenoate)
   H2O + Hexadecenoyl-CoA (n-C16:1CoA) => CoA + H+ + Hexadecenoate (n-C16:1)  (cytosol)
   Genes: WP_012247333.1

75. Fatty-acid-CoA ligase (octadecanoate transport via vectoral Co-A coupling)
   ATP [cytosol] + CoA [cytosol] + H+ [periplasm] + Octadecanoate (n-C18:0) [periplasm] => AMP [cytosol] + H+ [cytosol] + Diphosphate [cytosol] + Stearoyl-CoA (n-C18:0CoA) [cytosol]
   Genes: WP_012247072.1 or WP_012247808.1 or WP_012247880.1 or WP_012248228.1 or WP_012250315.1 or WP_081482973.1 or WP_085970264.1

76. Fatty-acid-CoA ligase (octadecenoate transport via vectoral Co-A coupling)
   ATP [cytosol] + CoA [cytosol] + H+ [periplasm] + Octadecenoate (n-C18:1) [periplasm] => AMP [cytosol] + H+ [cytosol] + Octadecenoyl-CoA (n-C18:1CoA) [cytosol] + Diphosphate [cytosol]
   Genes: WP_012247072.1 or WP_012247808.1 or WP_012247880.1 or WP_012248228.1 or WP_012250315.1 or WP_081482973.1 or WP_085970264.1

77. Fatty-acid-CoA ligase (hexanoate transport via vectoral Co-A coupling)
   ATP [cytosol] + CoA [cytosol] + H+ [periplasm] + Hexanoate (n-C6:0) [periplasm] => AMP [cytosol] + H+ [cytosol] + Hexanoyl-CoA (n-C6:0CoA) [cytosol] + Diphosphate [cytosol]
   Genes: WP_012247072.1 or WP_012247808.1 or WP_012247880.1 or WP_012248228.1 or WP_012248729.1 or WP_012250315.1 or WP_081482973.1 or WP_085970264.1

78. Fatty-acid-CoA ligase (octanoate transport via vectoral Co-A coupling)
   ATP [cytosol] + CoA [cytosol] + H+ [periplasm] + Octanoate (n-C8:0) [periplasm] => AMP [cytosol] + H+ [cytosol] + Octanoyl-CoA (n-C8:0CoA) [cytosol] + Diphosphate [cytosol]
   Genes: WP_012247072.1 or WP_012247808.1 or WP_012247880.1 or WP_012248228.1 or WP_012248729.1 or WP_012250315.1 or WP_081482973.1 or WP_085970264.1

79. Fatty-acid-CoA thioesterase (octanoate)
   H2O + Octanoyl-CoA (n-C8:0CoA) => CoA + H+ + Octanoate (n-C8:0)  (cytosol)

80. Glucosamine-1-phosphate N-acetyltransferase, EC 2.3.1.157
   Acetyl-CoA + D-Glucosamine 1-phosphate => N-Acetyl-D-glucosamine 1-phosphate + CoA + H+  (cytosol)
   Genes: WP_012247209.1

81. UDP-N-acetylglucosamine diphosphorylase, EC 2.7.7.23
   N-Acetyl-D-glucosamine 1-phosphate + H+ + UTP => Diphosphate + UDP-N-acetyl-D-glucosamine  (cytosol)
   Genes: WP_012247209.1

82. UDP-N-acetylglucosamine 1-carboxyvinyltransferase, EC 2.5.1.7
   Phosphoenolpyruvate + UDP-N-acetyl-D-glucosamine => Phosphate + UDP-N-acetyl-3-O-(1-carboxyvinyl)-D-glucosamine  (cytosol)
   Genes: WP_012247168.1

83. UDP-N-acetylenolpyruvoylglucosamine reductase, EC 1.3.1.98
   H+ + NADPH + UDP-N-acetyl-3-O-(1-carboxyvinyl)-D-glucosamine => NADP+ + UDP-N-acetylmuramate  (cytosol)
   Genes: WP_012248469.1

84. UDP-N-acetylmuramoyl-L-alanine synthetase, EC 6.3.2.8
   L-Alanine + ATP + UDP-N-acetylmuramate => ADP + H+ + Phosphate + UDP-N-acetylmuramoyl-L-alanine  (cytosol)
   Genes: WP_012247714.1

85. UDP-N-acetylmuramoyl-L-alanyl-D-glutamate synthetase, EC 6.3.2.9
   ATP + D-Glutamate + UDP-N-acetylmuramoyl-L-alanine => ADP + H+ + Phosphate + UDP-N-acetylmuramoyl-L-alanyl-D-glutamate  (cytosol)
   Genes: WP_012247711.1

86. UDP-N-acetylmuramoyl-L-alanyl-D-glutamyl-meso-2,6-diaminopimelate synthetase, EC 6.3.2.13
   Meso-2,6-Diaminoheptanedioate + ATP + UDP-N-acetylmuramoyl-L-alanyl-D-glutamate => ADP + H+ + Phosphate + UDP-N-acetylmuramoyl-L-alanyl-D-gamma-glutamyl-meso-2,6-diaminopimelate  (cytosol)
   Genes: WP_012247709.1

87. Alpha-D-glucose cytidylyltransferase, EC 2.7.7.33
   CTP + D-Glucose 1-phosphate + H+ <=> Diphosphate + CDP-glucose  (cytosol)

88. CDP glucose 4 6 dehydratase, EC 4.2.1.45
   CDP-glucose => H2O + CDP-4-dehydro-6-deoxy-D-glucose  (cytosol)

89. CDP 4 dehydro 6 deoxyglucose reductase
   H+ + NADH + CDP-4-dehydro-6-deoxy-D-glucose => H2O + NAD+ + CDP-4-dehydro-3-6-dideoxy-D-glucose  (cytosol)

90. CDP abequose synthase
   H+ + NADH + CDP-4-dehydro-3-6-dideoxy-D-glucose => NAD+ + CDP-abequose  (cytosol)

91. Abequosyl transferase
   CDP-abequose + Undecaprenyl diphosphate galactose-rhamnose-mannose => CDP + H+ + Undecaprenyl diphosphate galactose-rhamnose-mannose-abequose  (cytosol)

92. O-antigen Acetyl-Transferase
   Acetyl-CoA + Undecaprenyl diphosphate galactose-rhamnose-mannose-abequose => CoA + Undecaprenyl diphosphate galactose-rhamnose-mannose-abequose-acetyl  (cytosol)

93. Glucose-1-phosphate thymidylyltransferase, EC 2.7.7.24
   DTTP + D-Glucose 1-phosphate + H+ => DTDPglucose + Diphosphate  (cytosol)

94. DTDPglucose 4,6-dehydratase, EC 4.2.1.46
   DTDPglucose => DTDP-4-dehydro-6-deoxy-D-glucose + H2O  (cytosol)
   Genes: WP_012247915.1 or WP_012251625.1

95. DTDP-4-dehydrorhamnose 3,5-epimerase, EC 5.1.3.13
   DTDP-4-dehydro-6-deoxy-D-glucose => DTDP-4-dehydro-6-deoxy-L-mannose  (cytosol)
   Genes: WP_012251627.1

96. DTDP-4-dehydrorhamnose reductase, EC 1.1.1.133
   DTDP-4-dehydro-6-deoxy-L-mannose + H+ + NADPH => DTDP-L-rhamnose + NADP+  (cytosol)
   Genes: WP_012251626.1

97. Rhamnosyl transferase
   DTDP-L-rhamnose + Undecaprenyl diphosphate galactose => DTDP + H+ + Undecaprenyl diphosphate galactose-rhamnose  (cytosol)

98. Mannosyl transferase
   GDP-D-mannose + Undecaprenyl diphosphate galactose-rhamnose => GDP + H+ + Undecaprenyl diphosphate galactose-rhamnose-mannose  (cytosol)

99. UTP-glucose-1-phosphate uridylyltransferase (irreversible), EC 2.7.7.9
   D-Glucose 1-phosphate + H+ + UTP => Diphosphate + UDPglucose  (cytosol)
   Genes: WP_012247928.1 or WP_050978330.1

100. UDPglucose 6-dehydrogenase, EC 1.1.1.22
   H2O + 2 NAD+ + UDPglucose => 3 H+ + 2 NADH + UDP-D-glucuronate  (cytosol)
   Genes: WP_012247211.1

101. Glutamine-fructose-6-phosphate transaminase, EC 2.6.1.16
   D-Fructose 6-phosphate + L-Glutamine => D-Glucosamine 6-phosphate + L-Glutamate  (cytosol)
   Genes: WP_012247214.1

102. Phosphoglucosamine mutase, EC 5.4.2.10
   D-Glucosamine 1-phosphate <=> D-Glucosamine 6-phosphate  (cytosol)
   Genes: WP_012250428.1

103. Mannose-1-phosphate guanylyltransferase (GDP), EC 2.7.7.22
   GDP + H+ + D-Mannose 1-phosphate => GDP-D-mannose + Phosphate  (cytosol)
   Genes: WP_012247774.1

104. Myo-inositol 1-phosphatase, EC 3.1.3.25
   H2O + 1D-myo-Inositol 1-phosphate => Myo-Inositol + Phosphate  (cytosol)
   Genes: WP_012250356.1

105. Undecaprenyl-diphosphatase
   H2O + Undecaprenyl diphosphate => H+ + Phosphate + Undecaprenyl phosphate  (cytosol)
   Genes: WP_012250354.1

106. Undecaprenol-phosphate galactosephosphotransferase
   2 H+ + Undecaprenyl phosphate + UDPgalactose => UMP + Undecaprenyl diphosphate galactose  (cytosol)

107. Undecaprenyl phosphate 4-amino-4-deoxy L-arabinose synthase
   Undecaprenyl phosphate + Uridine 5''-diphospho-{beta}-4-deoxy-4-amino-L-arabinose => Undecaprenyl phosphate-4-amino-4-deoxy-L-arabinose + UDP  (cytosol)
   Genes: WP_012251429.1